Carotenoid biosynthesis - Novosphingobium resinovorum
KEGG pathway nre00906
Organism: Novosphingobium resinovorum (Prokaryotes > Bacteria > Alphaproteobacteria > Novosphingobium)
Derived from the reference map by orthology, which does not show that the pathway is active here.
Class: Metabolism > Metabolism of terpenoids and polyketides

[Lycopene biosynthesis, geranylgeranyl-PP => lycopene (module M00097, complete in this genome)]
Step 1: Geranylgeranyl diphosphate => Prephytoene diphosphate. 2 Geranylgeranyl diphosphate <=> Diphosphate + Prephytoene diphosphate (R02065, EC 2.5.1.32). Catalysed by 15-cis-phytoene synthase: BES08_09485.
Step 2: Prephytoene diphosphate => 15-cis-Phytoene. Prephytoene diphosphate <=> Diphosphate + 15-cis-Phytoene (R04218, EC 2.5.1.32). Catalysed by 15-cis-phytoene synthase: BES08_09485.
Step 3: 15-cis-Phytoene => 15,9'-dicis-Phytofluene. Reaction R09653. No gene is listed for this step.
Step 4: 15,9'-dicis-Phytofluene => 9,15,9'-tricis-zeta-Carotene. Reaction R09654. No gene is listed for this step.
Step 5: 9,15,9'-tricis-zeta-Carotene => 9,9'-dicis-zeta-Carotene. Reaction R09655. No gene is listed for this step.
Step 6: 9,9'-dicis-zeta-Carotene => 7,9,9'-tricis-Neurosporene. Reaction R09656. No gene is listed for this step.
Step 7: 7,9,9'-tricis-Neurosporene => 7,9,7',9'-tetracis-Lycopene. Reaction R09658. No gene is listed for this step.
Step 8: 7,9,7',9'-tetracis-Lycopene => Lycopene. Reaction R07512. No gene is listed for this step.
Step 9: From the product of step 2: 15-cis-Phytoene => all-trans-Phytofluene. 15-cis-Phytoene + Acceptor <=> all-trans-Phytofluene + Reduced acceptor (R09692, EC 1.3.99.28, 1.3.99.29, 1.3.99.31). Catalysed by phytoene desaturase: BES08_09470.
Step 10: all-trans-Phytofluene => all-trans-zeta-Carotene. all-trans-Phytofluene + Acceptor <=> all-trans-zeta-Carotene + Reduced acceptor (R04787, EC 1.3.99.28, 1.3.99.29, 1.3.99.31). Catalysed by phytoene desaturase: BES08_09470.
Step 11: all-trans-zeta-Carotene => all-trans-Neurosporene. all-trans-zeta-Carotene + Reduced acceptor + Oxygen <=> all-trans-Neurosporene + 2 H2O + Acceptor (R04798, EC 1.3.99.26, 1.3.99.28, 1.3.99.31). Catalysed by phytoene desaturase: BES08_09470.
Step 12: all-trans-Neurosporene => Lycopene. all-trans-Neurosporene + Reduced acceptor + Oxygen <=> Lycopene + Acceptor + 2 H2O (R04800, EC 1.3.99.26, 1.3.99.31). Catalysed by phytoene desaturase: BES08_09470.

[Zeaxanthin biosynthesis, lycopene => beta-carotene => zeaxanthin (module M01045, complete in this genome)]
Step 1: Lycopene <=> gamma-Carotene (R05341, EC 5.5.1.19). Catalysed by lycopene beta-cyclase: BES08_09465.
Step 2: gamma-Carotene <=> beta-Carotene (R03824, EC 5.5.1.19). Catalysed by lycopene beta-cyclase: BES08_09465.
Step 3: beta-Carotene => beta-Cryptoxanthin. beta-Carotene + 2 Reduced ferredoxin + H+ + Oxygen <=> beta-Cryptoxanthin + 2 Oxidized ferredoxin + H2O (R07558, EC 1.14.15.24). Catalysed by beta-carotene 3-hydroxylase: BES08_17600.
Step 4: beta-Cryptoxanthin => Zeaxanthin. beta-Cryptoxanthin + 2 Reduced ferredoxin + H+ + Oxygen <=> Zeaxanthin + 2 Oxidized ferredoxin + H2O (R07559, EC 1.14.15.24). Catalysed by beta-carotene 3-hydroxylase: BES08_17600.

[Lutein biosynthesis, plants, lycopene => lutein (module M01040, partly present)]
Step 1: Lycopene => delta-Carotene. Reaction R06963. No gene is listed for this step.
Step 2: delta-Carotene <=> alpha-Carotene (R06962, EC 5.5.1.19). Catalysed by lycopene beta-cyclase: BES08_09465.
Step 3: alpha-Carotene => Zeinoxanthin. alpha-Carotene + 2 Reduced ferredoxin + H+ + Oxygen <=> Zeinoxanthin + 2 Oxidized ferredoxin + H2O (R07530, EC 1.14.15.24). Catalysed by beta-carotene 3-hydroxylase: BES08_17600.
Step 4: Zeinoxanthin => Lutein. Reaction R07531. No gene is listed for this step.

[Further reactions]
- Canthaxanthin => Phoenicoxanthin. Canthaxanthin + 2 Reduced ferredoxin + H+ + Oxygen <=> Phoenicoxanthin + 2 Oxidized ferredoxin + H2O (R07568, EC 1.14.15.24). Catalysed by beta-carotene 3-hydroxylase: BES08_17600.
- Phoenicoxanthin => Astaxanthin. Phoenicoxanthin + 2 Reduced ferredoxin + H+ + Oxygen <=> Astaxanthin + 2 Oxidized ferredoxin + H2O (R07572, EC 1.14.15.24). Catalysed by beta-carotene 3-hydroxylase: BES08_17600.
- Prephytoene diphosphate => 15-cis-Phytoene. Prephytoene diphosphate <=> all-trans-Phytoene + Diphosphate (R07270, EC 2.5.1.32). Catalysed by 15-cis-phytoene synthase: BES08_09485.
- all-trans-Neurosporene <=> beta-Zeacarotene (R04801, EC 5.5.1.19). Catalysed by lycopene beta-cyclase: BES08_09465.
- beta-Zeacarotene <=> 7,8-Dihydro-beta-carotene (R07856, EC 5.5.1.19). Catalysed by lycopene beta-cyclase: BES08_09465.
- alpha-Cryptoxanthin => Lutein. alpha-Cryptoxanthin + 2 Reduced ferredoxin + H+ + Oxygen <=> Lutein + 2 Oxidized ferredoxin + H2O (R07851, EC 1.14.15.24). Catalysed by beta-carotene 3-hydroxylase: BES08_17600.
- Echinenone => 3'-Hydroxyechinenone. Echinenone + 2 Reduced ferredoxin + H+ + Oxygen <=> 3'-Hydroxyechinenone + 2 Oxidized ferredoxin + H2O (R07561, EC 1.14.15.24). Catalysed by beta-carotene 3-hydroxylase: BES08_17600.
- 3'-Hydroxyechinenone => Adonixanthin. 3'-Hydroxyechinenone + 2 Reduced ferredoxin + H+ + Oxygen <=> Adonixanthin + 2 Oxidized ferredoxin + H2O (R07569, EC 1.14.15.24). Catalysed by beta-carotene 3-hydroxylase: BES08_17600.
- Echinenone => 3-Hydroxyechinenone. Echinenone + 2 Reduced ferredoxin + H+ + Oxygen <=> 3-Hydroxyechinenone + 2 Oxidized ferredoxin + H2O (R07562, EC 1.14.15.24). Catalysed by beta-carotene 3-hydroxylase: BES08_17600.
- 3-Hydroxyechinenone => Adonixanthin. 3-Hydroxyechinenone + 2 Reduced ferredoxin + H+ + Oxygen <=> Adonixanthin + 2 Oxidized ferredoxin + H2O (R07570, EC 1.14.15.24). Catalysed by beta-carotene 3-hydroxylase: BES08_17600.

[Modules complete in this genome]
- Lycopene biosynthesis, geranylgeranyl-PP => lycopene (M00097)
- Zeaxanthin biosynthesis, lycopene => beta-carotene => zeaxanthin (M01045)
